Organism: Pachyramphus minor. Proteins placed by automatic annotation (unreviewed entries).

Member: tRNA 4-demethylwyosine synthase (AdoMet-dependent) (EC 4.1.3.44). Genes: Tyw1 (PACMIN_R00648, A0A7K5DP28)
  N(1)-methylguanosine(37) in tRNA(Phe) + pyruvate + S-adenosyl-L-methionine = 4-demethylwyosine(37) in tRNA(Phe) + 5'-deoxyadenosine + L-methionine + CO2 + H2O [RHEA:36347]
Member: tRNA(Phe) 7-[(3-amino-3-carboxypropyl)-4-demethylwyosine(37)-N(4)]-methyltransferase (EC 2.1.1.282). Genes: Tyw3 (PACMIN_R06122, A0A7K5D6P6)
  4-demethyl-7-[(3S)-3-amino-3-carboxypropyl]wyosine(37) in tRNA(Phe) + S-adenosyl-L-methionine = 7-[(3S)-3-amino-3-carboxypropyl]wyosine(37) in tRNA(Phe) + S-adenosyl-L-homocysteine + H(+) [RHEA:36635]

Pathway: wybutosine-tRNA(Phe) biosynthesis (trna modification) in Pachyramphus minor.
